Organism: Acidihalobacter ferrooxydans. Proteins placed by automatic annotation (unreviewed entries).

Member: anhydro-N-acetylmuramic acid kinase (EC 2.7.1.170). Genes: anmK (BW247_14625, A0A1P8UK11)
  1,6-anhydro-N-acetyl-beta-muramate + ATP + H2O = N-acetyl-D-muramate 6-phosphate + ADP + H(+) [RHEA:24952]

Pathway: 1,6-anhydro-N-acetylmuramate degradation (amino-sugar metabolism) in Acidihalobacter ferrooxydans.
